MapMan bin: Coenzyme metabolism > tetrapyrrol biosynthesis > heme biosynthesis and modification > heme oxygenase
Species: Avicennia marina
Database: MapMan bin assignment (PLAZA 5.0)
Identifier: 7.12.5.2
Parent bin: Coenzyme metabolism > tetrapyrrol biosynthesis > heme biosynthesis and modification

Genes assigned to this bin (3):
- MSTRG.24322
- MSTRG.25104
- MSTRG.26354
